Pathway: Lysine biosynthesis - Portunus trituberculatus (swimming crab)
KEGG pathway ptru00300
Organism: Portunus trituberculatus (swimming crab) (Eukaryotes > Animals > other Arthropods > Crustaceans)
Projected from a reference pathway through KEGG orthologs, so not all of it need apply to this organism.
Class: Metabolism > Amino acid metabolism

[Reactions]
- 2-Oxoadipate <=> L-2-Aminoadipate. L-2-Aminoadipate + 2-Oxoglutarate <=> 2-Oxoadipate + L-Glutamate (R01939, EC 2.6.1.39). Catalysed by kynurenine/2-aminoadipate aminotransferase: 123514004, 123514052, 123515719.
- meso-2,6-Diaminoheptanedioate => L-Lysine. meso-2,6-Diaminoheptanedioate <=> L-Lysine + CO2 (R00451, EC 4.1.1.20). Catalysed by diaminopimelate decarboxylase: 123503379.
